Organism: Psychrobacter sanguinis. Proteins placed by automatic annotation (unreviewed entries).

Sub-pathway: N-formimidoyl-L-glutamate from L-histidine
Step 1 of 3: histidine ammonia-lyase (EC 4.3.1.3). Genes: hutH (GB996_04020, A0A844M0B4)
  L-histidine = trans-urocanate + NH4(+) [RHEA:21232]
Step 2 of 3: urocanate hydratase (EC 4.2.1.49). Genes: hutU (GB996_04010, A0A844LZK5)
  4-imidazolone-5-propanoate = trans-urocanate + H2O [RHEA:13101]
Step 3 of 3: imidazolonepropionase (EC 3.5.2.7). Genes: hutI (GB996_04030, A0A844LZ22)
  4-imidazolone-5-propanoate + H2O = N-formimidoyl-L-glutamate [RHEA:23660]

Sub-pathway: L-glutamate from N-formimidoyl-L-glutamate (hydrolase route)
Step 1 of 1: formimidoylglutamase (EC 3.5.3.8). Genes: hutG (GB996_04025, A0A844LZZ0)
  N-formimidoyl-L-glutamate + H2O = formamide + L-glutamate [RHEA:22492]

Pathway: L-histidine degradation into L-glutamate (amino-acid degradation) in Psychrobacter sanguinis.
